Organism: Methylophilales bacterium HTCC2181. Proteins placed by automatic annotation (unreviewed entries).

Sub-pathway: L-serine from 3-phospho-D-glycerate
Step 2 of 3: phosphoserine transaminase (EC 2.6.1.52). Genes: serC (MB2181_03740, A0P6J5)
  O-phospho-L-serine + 2-oxoglutarate = 3-phosphooxypyruvate + L-glutamate [RHEA:14329]
  4-(phosphooxy)-L-threonine + 2-oxoglutarate = (R)-3-hydroxy-2-oxo-4-phosphooxybutanoate + L-glutamate [RHEA:16573]

Pathway: L-serine biosynthesis (amino-acid biosynthesis) in Methylophilales bacterium HTCC2181.
